Organism: Coffea canephora
Source: MapMan bin assignment (PLAZA 5.0)

Biosynthesis (137):
Cc10_g04900, Cc04_g04810, Cc05_g07360, Cc05_g04350, Cc05_g09480, Cc07_g07510, Cc07_g17450, Cc11_g01850, Cc02_g32120, Cc02_g25590, Cc07_g12910, Cc10_g08630, Cc07_g16270, Cc06_g11160, Cc02_g23660, Cc11_g02220, Cc01_g20200, Cc04_g12930, Cc11_g10170, Cc09_g04290, Cc02_g15610, Cc02_g05870, Cc03_g04270, Cc07_g11670, Cc10_g06220,
Cc03_g12040, Cc02_g07340, Cc02_g24040, Cc10_g06820, Cc04_g09100, Cc02_g16620, Cc10_g06620, Cc10_g07820, Cc08_g01340, Cc07_g11640, Cc00_g30070, Cc11_g15570, Cc05_g11940, Cc05_g07390, Cc02_g22730, Cc03_g15310, Cc11_g06980, Cc04_g00470, Cc11_g09840, Cc01_g14070, Cc00_g30170, Cc06_g11880, Cc01_g05790, Cc02_g08450, Cc06_g02210,
Cc02_g14680, Cc06_g07310, Cc02_g22990, Cc09_g01580, Cc08_g02610, Cc03_g14410, Cc07_g14820, Cc11_g03270, Cc02_g06410, Cc08_g04960, Cc02_g24860, Cc04_g01530, Cc01_g19150, Cc04_g08310, Cc07_g17390, Cc00_g25400, Cc00_g10470, Cc07_g01950, Cc00_g12600, Cc07_g15230, Cc03_g03820, Cc11_g04830, Cc01_g14420, Cc03_g11000, Cc03_g14430,
Cc07_g03760, Cc03_g04260, Cc01_g17410, Cc00_g17040, Cc00_g12840, Cc03_g06410, Cc03_g04100, Cc00_g28210, Cc11_g03830, Cc10_g16400, Cc09_g09310, Cc07_g01110, Cc07_g07170, Cc04_g02110, Cc02_g17290, Cc06_g07760, Cc00_g28770, Cc08_g12220, Cc04_g00730, Cc06_g11830, Cc03_g07310, Cc06_g05800, Cc05_g14780, Cc06_g18620, Cc05_g13680,
Cc02_g19200, Cc02_g24250, Cc06_g12340, Cc02_g06730, Cc04_g12170, Cc02_g32950, Cc07_g01220, Cc01_g07560, Cc07_g03590, Cc09_g02040, Cc00_g20100, Cc04_g11110, Cc10_g15890, Cc01_g09780, Cc02_g17240, Cc07_g15560, Cc03_g03750, Cc10_g00510, Cc02_g19320, Cc09_g02030, Cc11_g00240, Cc07_g16850, Cc02_g13610, Cc07_g11060, Cc05_g08250,
Cc06_g02960, Cc11_g05880, Cc07_g19550, Cc08_g07910, Cc01_g11680, Cc11_g05210, Cc06_g03070, Cc11_g05190, Cc05_g13460, Cc07_g14800, Cc06_g18900, Cc03_g02470

Degradation (71):
Cc00_g01100, Cc00_g13770, Cc00_g15050, Cc00_g19070, Cc00_g20630, Cc00_g21470, Cc00_g22870, Cc00_g29420, Cc00_g35290, Cc01_g00240, Cc01_g06330, Cc01_g11420, Cc01_g15690, Cc01_g17720, Cc02_g08890, Cc02_g18880, Cc02_g20740, Cc02_g20750, Cc02_g24110, Cc02_g24510, Cc02_g35840, Cc02_g36720, Cc02_g36740, Cc02_g36750, Cc02_g36760,
Cc03_g00430, Cc03_g01610, Cc03_g05380, Cc03_g11970, Cc03_g11980, Cc04_g01810, Cc04_g03660, Cc04_g15410, Cc05_g00030, Cc05_g04740, Cc05_g04750, Cc05_g07600, Cc05_g07610, Cc05_g10460, Cc05_g11510, Cc05_g11710, Cc05_g13380, Cc05_g16310, Cc05_g16560, Cc06_g13160, Cc06_g19930, Cc07_g04870, Cc07_g07510, Cc07_g10140, Cc07_g10150,
Cc07_g13850, Cc08_g06980, Cc08_g11870, Cc09_g00910, Cc09_g05610, Cc09_g05630, Cc09_g05640, Cc09_g05660, Cc09_g05680, Cc09_g05710, Cc09_g05720, Cc09_g05740, Cc09_g07820, Cc09_g08440, Cc09_g08450, Cc09_g09370, Cc10_g07820, Cc10_g13270, Cc11_g06290, Cc11_g13440, Cc11_g16690

Racemization (4):
Cc01_g19310 Cc01_g19670 Cc04_g02740 Cc08_g14500

MapMan bin: Amino acid metabolism
Identifier: 4
Child terms with annotated genes: Amino acid metabolism > biosynthesis (137); Amino acid metabolism > degradation (71); Amino acid metabolism > amino acid racemization (4)
